Cell wall polysaccharide biosynthesis in Mycobacterium heckeshornense

Class: Cell wall biogenesis. Proteins placed by automatic annotation (unreviewed entries).

Other members. Genes: aftA (MHEC_02020, A0A2G8B1B6)
